Organism: Candidatus Methylomirabilis oxyfera, genome GCA_000091165.1 (Other_Bacteria); 6 of 8 orthologous groups of one pathway present.

- Zwf, Glucose-6-phosphate dehydrogenase (COG0364; EC 1.1.1.49): DAMO_0486 (CBE67562.1, 531 aa)
  D-glucose 6-phosphate + NADP(+) = 6-phospho-D-glucono-1,5-lactone + NADPH + H(+)
- Pgl, 6-phosphogluconolactonase (COG0363; EC 3.1.1.31): DAMO_0485 (CBE67561.1, 255 aa)
  6-phospho-D-glucono-1,5-lactone + H2O = 6-phospho-D-gluconate + H(+)
- Rpe, Ribulose-5-phosphate 3-epimerase (COG0036; EC 5.1.3.1): DAMO_0176 (CBE67284.1, 221 aa)
  D-ribulose 5-phosphate = D-xylulose 5-phosphate
- RpiA, Ribose 5-phosphate isomerase A (COG0120; EC 5.3.1.6): DAMO_2164 (CBE69214.1, 219 aa)
  aldehydo-D-ribose 5-phosphate = D-ribulose 5-phosphate
- TktA, Transketolase (COG0021; EC 2.2.1.1): DAMO_2651 (CBE69724.1, 669 aa)
  D-sedoheptulose 7-phosphate + D-glyceraldehyde 3-phosphate = aldehydo-D-ribose 5-phosphate + D-xylulose 5-phosphate
- TalB, Transaldolase (COG0176; EC 2.2.1.2): DAMO_0942 (CBE68003.1, 238 aa)
  D-sedoheptulose 7-phosphate + D-glyceraldehyde 3-phosphate = D-erythrose 4-phosphate + beta-D-fructose 6-phosphate
Not found in this genome: Gnd (COG0362), RpiB (COG0698)

Pathway or system: Pentose phosphate pathway.
